One subsystem of Path2Models BMID000000141656, a genome-scale metabolic model of Thermococcus sp. AM4: 3 reactions and 3 genes.
The model assigns no subsystems; reactions are grouped by the KEGG pathway of their KEGG reaction, so a group may be only a fragment of its pathway. Arrows are two-way because the pipeline did not curate directions.

1. Acetyl-CoA:acetyl-CoA C-acetyltransferase, EC 2.3.1.16, 2.3.1.9
   CoA + acetoacetyl-CoA(4-) <=> 2 acetyl-CoA(4-)  (intracellular)
   Genes: TAM4_RS10395 [TAM4_466]

2. L-2-aminoadipate:2-oxoglutarate aminotransferase, EC 2.6.1.39
   2-oxoglutarate + L-2-aminoadipate <=> 2-oxoadipate(2-) + L-glutamate  (intracellular)
   Genes: TAM4_RS01840 [TAM4_626]

3. N6-(L-1,3-Dicarboxypropyl)-L-lysine:NAD+ oxidoreductase, EC 1.5.1.9
   H2O + L-saccharopine + NAD(+) <=> H(+) + NADH(2-) + allysine zwitterion + L-glutamate  (intracellular)
   Genes: MetaCyc_GJBA_791_MONOMER

Genes: TAM4_RS10395, TAM4_RS01840, MetaCyc_GJBA_791_MONOMER

Subsystem: Lysine degradation